L-arginine biosynthesis in Williamsia sterculiae

Class: Amino-acid biosynthesis. Proteins placed by automatic annotation (unreviewed entries).

Sub-pathway: N(2)-acetyl-L-ornithine from L-glutamate
Step 1 of 4: amino-acid N-acetyltransferase (EC 2.3.1.1); glutamate N-acetyltransferase (EC 2.3.1.35). Genes: argJ (SAMN05445060_4198, A0A1N7HGJ3)
  L-glutamate + acetyl-CoA = N-acetyl-L-glutamate + CoA + H(+) [RHEA:24292]
  N(2)-acetyl-L-ornithine + L-glutamate = N-acetyl-L-glutamate + L-ornithine [RHEA:15349]
Step 2 of 4: acetylglutamate kinase (EC 2.7.2.8). Genes: argB (SAMN05445060_4199, A0A1N7HG79)
  N-acetyl-L-glutamate + ATP = N-acetyl-L-glutamyl 5-phosphate + ADP [RHEA:14629]
Step 3 of 4: N-acetyl-gamma-glutamyl-phosphate reductase (EC 1.2.1.38). Genes: argC (SAMN05445060_4197, A0A1N7HGT1)
  N-acetyl-L-glutamate 5-semialdehyde + phosphate + NADP(+) = N-acetyl-L-glutamyl 5-phosphate + NADPH + H(+) [RHEA:21588]
Step 4 of 4: acetylornithine transaminase (EC 2.6.1.11). Genes: argD (SAMN05445060_4200, A0A1N7HGU8)
  N(2)-acetyl-L-ornithine + 2-oxoglutarate = N-acetyl-L-glutamate 5-semialdehyde + L-glutamate [RHEA:18049]

Sub-pathway: carbamoyl phosphate from bicarbonate
Step 1 of 1: carbamoyl-phosphate synthase (glutamine-hydrolyzing) (EC 6.3.5.5). Genes: carA (SAMN05445060_1331, A0A1N7EHX2)
  hydrogencarbonate + L-glutamine + 2 ATP + H2O = carbamoyl phosphate + L-glutamate + 2 ADP + phosphate + 2 H(+) [RHEA:18633]
  L-glutamine + H2O = L-glutamate + NH4(+) [RHEA:15889]
Step 1 of 1: carbamoyl-phosphate synthase (glutamine-hydrolyzing) (EC 6.3.5.5); carbamoyl-phosphate synthase (ammonia) (EC 6.3.4.16). Genes: carB (SAMN05445060_1332, A0A1N7EHV7)
  hydrogencarbonate + L-glutamine + 2 ATP + H2O = carbamoyl phosphate + L-glutamate + 2 ADP + phosphate + 2 H(+) [RHEA:18633]
  hydrogencarbonate + NH4(+) + 2 ATP = carbamoyl phosphate + 2 ADP + phosphate + 2 H(+) [RHEA:18029]

Sub-pathway: L-arginine from L-ornithine and carbamoyl phosphate
Step 2 of 3: argininosuccinate synthase (EC 6.3.4.5). Genes: argG (SAMN05445060_4203, A0A1N7HG85)
  L-citrulline + L-aspartate + ATP = 2-(N(omega)-L-arginino)succinate + AMP + diphosphate + H(+) [RHEA:10932]
Step 3 of 3: argininosuccinate lyase (EC 4.3.2.1). Genes: argH (SAMN05445060_4204, A0A1N7HGV7)
  2-(N(omega)-L-arginino)succinate = fumarate + L-arginine [RHEA:24020]

Not placed at a step:
Other members. Genes: argR (SAMN05445060_4202, A0A1N7HGI3)
